Biological oxidations

Organism: Sus scrofa
Source: Reactome R-SSC-211859; GO: xenobiotic metabolic process (GO:0006805)

Inferred computationally, by protein orthology, from the curated human pathway; names of forms and residue numbers follow that pathway's proteins.

Parent pathway: Metabolism
Contains the pathways:
- Phase II - Conjugation of compounds
- Aflatoxin activation and detoxification
- Phase I - Functionalization of compounds

Members (sub-pathways included) (173): A0A480RQR3, A0A5G2QCB1, A0A5G2QXZ4, A0A5G2QYS5, A0A8W4FH73, A0A8W4FHR4, AADAC, ABHD10, ABHD14B, ACSM2B, ACSM4, ACSM5, ACSS1, ACSS2, ADH1C, ADH4, ADH5, ADH7, AHCY, AHR, AHRR, AKR1A1, AKR7A2, ALDH1A1, ALDH1B1, ALDH2, ALDH3A1, AOC2, ARNT, ARNT2, AS3MT, BPHL, BPNT1, BPNT2, CBR3, CES1, CES3, CHAC1, CHAC2, CMBL, CNDP2, COMT, CYB5B, CYB5R3, CYP11A1, CYP11B2, CYP19A1, CYP1A1, CYP1A2, CYP1B1, CYP21A1, CYP24A1, CYP26A1, CYP26B1, CYP26C1, CYP27A1, CYP27B1, CYP2A19, CYP2B6B, CYP2C293, CYP2C297, CYP2C301, CYP2C42, CYP2C49, CYP2D6, CYP2E1, CYP2F1, CYP2J34, CYP2R1, CYP2S1, CYP2U1, CYP2W1, CYP39A1, CYP3A22, CYP3A227, CYP3A29, CYP46A1, CYP4A21, CYP4A23, CYP4A24, CYP4A90, CYP4B1, CYP4F22, CYP4F52, CYP4V2, CYP51A1, CYP7A1, CYP7B1, CYP8B1, DPEP1, DPEP2, EPHX1, ESD, F1SL35, FDX1, FDXR, FMO1, FMO2, FMO3, GCLC, GCLM, GGCT, GGT1, GGT6, GGT7, GLYAT, GLYATL2, GLYATL3, GSS, GSTA1, GSTA4, GSTK1, GSTM3, GSTO1, GSTO2, GSTZ1, HEMK2, HPGDS, HSP90AB1, LOC100153094, LOC100511540, LOC100520329, LOC100526118, LOC100736962, LOC100739163, LOC106510200, LOC110255311, LOC110259328, LOC110259329, MAOA, MAOB, MAT1A, MAT2A, MAT2B, MGST1, MGST2, MGST3, MTARC1, MTARC2, MTR, MTRR, NCOA1, NCOA2, NNMT, NQO2, NR1H4, OPLAH, PAOX, PODXL2, POMC, PTGES3, PTGIS, PTGS1, RXRA, SLC35D1, SMOX, SULT1A3, SULT1B1, SULT1C2, SULT1C4, SULT1E1, SULT2A1, SULT2B1, SULT4A1, SULT6B1, TBXAS1, TPMT, TPST1, TPST2, TRMT112, UGDH, UGP2, UXS1